Translation factors in Sphingorhabdus SMR4y

Genome GCF_002218195.1 (Alphaproteobacteria); 11 of 21 orthologous groups present.

- TufA, Translation elongation factor EF-Tu, a GTPase (COG0050): SPHFLASMR4Y_RS07090 (WP_089132922.1, 396 aa)
- Pth, Peptidyl-tRNA hydrolase (COG0193; EC 3.1.1.29): SPHFLASMR4Y_RS04625 (WP_089132509.1, 189 aa)
- PrfA, Protein chain release factor RF1 (COG0216): SPHFLASMR4Y_RS12190 (WP_089133789.1, 358 aa)
- Efp, Translation elongation factor P (EF-P)/translation initiation factor 5A (eIF-5A) (COG0231): SPHFLASMR4Y_RS05565 (WP_089132675.1, 187 aa)
- Tsf, Translation elongation factor EF-Ts (COG0264): SPHFLASMR4Y_RS06405 (WP_186266099.1, 308 aa)
- InfC, Translation initiation factor IF-3 (COG0290): SPHFLASMR4Y_RS15750 (WP_089134395.1, 171 aa)
- InfA, Translation initiation factor IF-1 (COG0361): SPHFLASMR4Y_RS00195 (WP_066742521.1, 72 aa)
- FusA, Translation elongation factor EF-G, a GTPase (COG0480): SPHFLASMR4Y_RS07095 (WP_089132923.1, 697 aa)
- InfB, Translation initiation factor IF-2, a GTPase (COG0532): SPHFLASMR4Y_RS02895 (WP_089132220.1, 854 aa)
- PrfB, Protein chain release factor PrfB (COG1186): SPHFLASMR4Y_RS02745 (WP_089132194.1, 375 aa), SPHFLASMR4Y_RS03210 (WP_089132276.1, 132 aa)
- PrfC, Peptide chain release factor RF-3 (COG4108): SPHFLASMR4Y_RS11800 (WP_089133723.1, 520 aa)
Not found in this genome: SUI1 (COG0023), SUI2 (COG1093), GCD2 (COG1184), eRF1 (COG1503), GCD7 (COG1601), TIF6 (COG1976), EFB1 (COG2092), SelB (COG3276), TEF1 (COG5256), GCD11 (COG5257)
